Organism: Neoroseomonas marina. Proteins placed by automatic annotation (unreviewed entries).

Member: glycerol-3-phosphate dehydrogenase [NAD(P)(+)] (EC 1.1.1.94); glycerol-3-phosphate dehydrogenase (NAD(+)) (EC 1.1.1.8). Genes: gpsA (GWK16_18705, A0A848EH31)
  sn-glycerol 3-phosphate + NAD(+) = dihydroxyacetone phosphate + NADH + H(+) [RHEA:11092]
  sn-glycerol 3-phosphate + NADP(+) = dihydroxyacetone phosphate + NADPH + H(+) [RHEA:11096]

Pathway: glycerophospholipid metabolism (membrane lipid metabolism) in Neoroseomonas marina.
